A KEGG organism pathway
Organism: Trichoplax adhaerens (placozoan) (Eukaryotes > Animals > other Eumetazoa > Placozoans)
Projected from a reference pathway through KEGG orthologs, so not all of it need apply to this organism.

Interactions and regulation (reference wiring, genes placed by orthology)
* Key: -> activation, -| inhibition, => induced expression, =| repressed expression, --- binding, -+- dissociation, ..> indirect effect, -/- lost interaction, ... state change.
* TRIADDRAFT_60245 [COL4A] -> TRIADDRAFT_54882 [ITGB1]
* TRIADDRAFT_21436 [LAMC1]/TRIADDRAFT_24524 [LAMB1]/TRIADDRAFT_27868 [LAMA1_2] -> TRIADDRAFT_54882 [ITGB1]
* TRIADDRAFT_60245 [COL4A] -> TRIADDRAFT_54882 [ITGB1]
* TRIADDRAFT_21436 [LAMC1]/TRIADDRAFT_24524 [LAMB1]/TRIADDRAFT_27868 [LAMA1_2] -> TRIADDRAFT_54882 [ITGB1]
* TRIADDRAFT_21436 [LAMC1]/TRIADDRAFT_24524 [LAMB1]/TRIADDRAFT_27868 [LAMA1_2] -> TRIADDRAFT_54882 [ITGB1]
* TRIADDRAFT_20056 [THBS2S] -> TRIADDRAFT_54882 [ITGB1]
* TRIADDRAFT_60245 [COL4A] -> TRIADDRAFT_54882 [ITGB1]
* TRIADDRAFT_60245 [COL4A] -> TRIADDRAFT_54882 [ITGB1]
* TRIADDRAFT_21436 [LAMC1]/TRIADDRAFT_24524 [LAMB1]/TRIADDRAFT_27868 [LAMA1_2] -> TRIADDRAFT_54882 [ITGB1]
* TRIADDRAFT_21436 [LAMC1]/TRIADDRAFT_24524 [LAMB1]/TRIADDRAFT_27868 [LAMA1_2] -> TRIADDRAFT_19045 [SV2] group (TRIADDRAFT_19045 [SV2], TRIADDRAFT_19863 [SV2], TRIADDRAFT_2343 [SV2], TRIADDRAFT_31308 [SV2], TRIADDRAFT_31400 [SV2], TRIADDRAFT_36521 [SV2], TRIADDRAFT_596 [SV2], TRIADDRAFT_60671 [SV2], TRIADDRAFT_60673 [SV2], TRIADDRAFT_60685 [SV2], TRIADDRAFT_60690 [SV2], TRIADDRAFT_60691 [SV2], TRIADDRAFT_60692 [SV2])
* TRIADDRAFT_60245 [COL4A] -> TRIADDRAFT_54882 [ITGB1]
* TRIADDRAFT_60245 [COL4A] -> TRIADDRAFT_54882 [ITGB1]
* TRIADDRAFT_21436 [LAMC1]/TRIADDRAFT_24524 [LAMB1]/TRIADDRAFT_27868 [LAMA1_2] -> TRIADDRAFT_54882 [ITGB1]
* TRIADDRAFT_21436 [LAMC1]/TRIADDRAFT_24524 [LAMB1]/TRIADDRAFT_27868 [LAMA1_2] -> TRIADDRAFT_56880 [DAG1]/TRIADDRAFT_60041 [DAG1]
* TRIADDRAFT_57635 [AGRN] -> TRIADDRAFT_56880 [DAG1]/TRIADDRAFT_60041 [DAG1]
* TRIADDRAFT_21436 [LAMC1]/TRIADDRAFT_24524 [LAMB1]/TRIADDRAFT_27868 [LAMA1_2] -> TRIADDRAFT_54882 [ITGB1]

Genes
* TRIADDRAFT_60245: hypothetical protein [K06237]
* TRIADDRAFT_27868: hypothetical protein [K05637]
* TRIADDRAFT_24524: hypothetical protein [K05636]
* TRIADDRAFT_21436: hypothetical protein [K05635]
* TRIADDRAFT_20056: hypothetical protein [K04659]
* TRIADDRAFT_57635: hypothetical protein [K06254]
* TRIADDRAFT_54908: hypothetical protein [K06483]
* TRIADDRAFT_54882: hypothetical protein [K05719]
* TRIADDRAFT_19045: hypothetical protein [K06258]
* TRIADDRAFT_19863: hypothetical protein [K06258]
* TRIADDRAFT_2343: hypothetical protein [K06258]
* TRIADDRAFT_31308: hypothetical protein [K06258]
* TRIADDRAFT_31400: hypothetical protein [K06258]
* TRIADDRAFT_36521: hypothetical protein [K06258]
* TRIADDRAFT_596: hypothetical protein [K06258]
* TRIADDRAFT_60671: hypothetical protein [K06258]
* TRIADDRAFT_60673: hypothetical protein [K06258]
* TRIADDRAFT_60685: hypothetical protein [K06258]
* TRIADDRAFT_60690: hypothetical protein [K06258]
* TRIADDRAFT_60691: hypothetical protein [K06258]
* TRIADDRAFT_60692: hypothetical protein [K06258]
* TRIADDRAFT_56880: hypothetical protein [K06265]
* TRIADDRAFT_60041: hypothetical protein [K06265]

This pathway is ECM-receptor interaction - Trichoplax adhaerens (placozoan).
KEGG pathway tad04512
Class: Environmental Information Processing > Signaling molecules and interaction

The extracellular matrix (ECM) consists of a complex mixture of structural and functional macromolecules and serves an important role in tissue and organ morphogenesis and in the maintenance of cell and tissue structure and function. Specific interactions between cells and the ECM are mediated by transmembrane molecules, mainly integrins and perhaps also proteoglycans, CD36, or other cell-surface-associated components. These interactions lead to a direct or indirect control of cellular activities such as adhesion, migration, differentiation, proliferation, and apoptosis. In addition, integrins function as mechanoreceptors and provide a force-transmitting physical link between the ECM and the cytoskeleton. Integrins are a family of glycosylated, heterodimeric transmembrane adhesion receptors that consist of noncovalently bound alpha- and beta-subunits.
